Target: Dnah9
Organism: Mus musculus (translated from human by orthology)
Evidence: text mining, prediction, high-throughput screens or automatic expansion of pathway diagrams; not curated as such by hand
Identifier: B1AR51

Text-mined or predicted regulation:
Egr1 (Early growth response protein 1) regulates transcription of Dnah9 [PAZAR, DoRothEA confidence D; PMID 20690147]
Transcription factors without a cited paper, each regulates transcription of Dnah9: Ahr, Arnt, Mafk, Nfe2l2, Nme2, Pax8, Pou4f2, Relb [ReMap, DoRothEA confidence D]; Cebpa, Ctcf, E2f1, Foxa1, Gata2, Gata3, Hnf4a, Sox2, Stat1, Tal1, Tfap2c [PAZAR, DoRothEA confidence D]